# RNA processing > mRNA silencing > miRNA pathway > DCL1-HYL1 miRNA biogenesis complex > component TOUGH

Organism: Fragaria vesca
Source: MapMan bin assignment (PLAZA 5.0)

Genes assigned to this bin (1):
- FvH4_5g12911

Identifier: 16.9.2.1.4
Parent bin: RNA processing > mRNA silencing > miRNA pathway > DCL1-HYL1 miRNA biogenesis complex
